Photosystem II in Salinispora tropica CNB-440

Genome GCF_000016425.1 (Actinomycetota); 1 of 26 orthologous groups present.

- PsbP, Photosystem II reaction center protein P, PsbP (COG5730): STROP_RS04210 (WP_187151580.1, 662 aa)
Not found in this genome: PsbA (COG5716), PsbB (COG5717), PsbC (COG5718), PsbD (COG5719), PsbE (COG5720), PsbF (COG5721), PsbH (COG5722), PsbI (COG5723), PsbJ (COG5724), PsbK (COG5725), PsbL (COG5726), PsbM (COG5727), PsbN (COG5728), PsbO (COG5729), PsbT (COG5731), PsbW (COG5732), PsbX (COG5733), PsbY (COG5734), PsbZ (COG5735), Psb27 (COG5736), PsbU (COG5737), PsbV (COG5738), PsbQ (COG5739), THF1 (COG5740), Ycf12 (COG5741)
